One subsystem of Gut microbiome atlas model msp_1383c, a genome-scale metabolic model of unclassified Lachnoclostridium (metagenomic species pangenome msp_1383c): 6 reactions.
The model file names no subsystems; reactions are grouped by the subsystem or pathway that their identifiers have in BiGG, VMH, KEGG or MetaCyc, so a group may be only a fragment of its pathway.

1. 4-imidazolone-5-propanoate amidohydrolase, EC 3.5.2.7
   H2O + 4-Imidazolone-5-propanoate -> N-Formimino-L-glutamate  (cytosol)

2. 4,5-Dihydro-4-oxo-5-imidazolepropanoate hydro-lyase, EC 4.2.1.49
   4-Imidazolone-5-propanoate -> H2O + Urocanate  (cytosol)

3. 5-Amino-2-oxopentanoate:2-oxoglutarate aminotransferase, EC 2.6.1.9
   2-Oxoglutarate + L-histidinol-phosphate <-> L-Glutamate + imidazole acetol-phosphate  (cytosol)

4. Phosphoribosyl-ATP pyrophosphohydrolase, EC 3.6.1.31
   H2O + Phosphoribosyl-ATP -> PPi + Phosphoribosyl-AMP  (cytosol)

5. 1-(5-phospho-D-ribosyl)-AMP 1,6-hydrolase, EC 3.5.4.19
   H2O + Phosphoribosyl-AMP <-> phosphoribosylformiminoaicar-phosphate  (cytosol)

6. Imidazole-glycerol-3-phosphate synthase, EC 2.4.2.-, 4.1.3.-, 4.3.2.10
   L-Glutamine + phosphoribulosylformimino-AICAR-phosphate -> L-Glutamate + H+ + D-erythro-imidazol-glycerol-phosphate + AICAR  (cytosol)

Subsystem: Histidine metabolism